One subsystem of 9541 (GEMsforTrophicLevels), a genome-scale metabolic model of Macaca fascicularis: 47 reactions and 54 genes.

1. HMR_4111, EC 1.1.1.42
   H+ + oxalosuccinate => AKG + CO2  (cytosol)
   Genes: IDH1 or IDH2
   Evidence: PMID 16489927, 9866202

2. HMR_4112, EC 1.1.1.42
   H+ + oxalosuccinate => AKG + CO2  (mitochondria)
   Genes: IDH1 or IDH2
   Evidence: PMID 16489927, 9866202

3. HMR_4209, EC 1.2.4.2
   AKG + H+ + thiamin-PP => 3-carboxy-1-hydroxypropyl-ThPP + CO2  (mitochondria)
   Genes: OGDHL or DHTKD1 or OGDH
   Evidence: PMID 10676873, 3207422

4. HMR_6413, EC 1.2.4.2
   3-carboxy-1-hydroxypropyl-ThPP + lipoamide => S-succinyldihydrolipoamide + thiamin-PP  (mitochondria)
   Genes: OGDHL or DHTKD1 or OGDH
   Evidence: PMID 10676873

5. HMR_6414, EC 2.3.1.61
   CoA + S-succinyldihydrolipoamide <=> dihydrolipoamide + succinyl-CoA  (mitochondria)
   Genes: DLST
   Evidence: PMID 8076640, 9620315

6. HMR_3787, EC 2.8.3.5
   acetoacetate + succinyl-CoA => acetoacetyl-CoA + succinate  (mitochondria)
   Genes: OXCT1 or ENSMFAG00000031586 or ENSMFAG00000038539
   Evidence: PMID 8751852

7. HMR_4147, EC 6.2.1.4
   CoA + GTP + succinate <=> GDP + Pi + succinyl-CoA  (mitochondria)
   Genes: (SUCLG2 and SUCLG1) or (SUCLG1 and SUCLA2)
   Evidence: PMID 2943604, 3422742, 3956747, 9765291

8. HMR_4152, EC 6.2.1.5
   ADP + Pi + succinyl-CoA <=> ATP + CoA + succinate  (mitochondria)
   Genes: (SUCLG2 and SUCLG1) or (SUCLG1 and SUCLA2)
   Evidence: PMID 2943604, 3956747, 9765291

9. HMR_4652, EC 1.3.5.1
   fumarate + ubiquinol <=> succinate + ubiquinone  (mitochondria)
   Genes: (LOC101925688 or ENSMFAG00000064340) and (ENSMFAG00000001840 or SDHB) and SDHD
   Evidence: PMID 2843227

10. HMR_8743, EC 1.3.5.1
   FADH2 + fumarate <=> FAD + succinate  (mitochondria)
   Genes: (LOC101925688 or ENSMFAG00000064340) and (ENSMFAG00000001840 or SDHB) and SDHD

11. HMR_5297, EC 1.2.4.2
   AKG + CoA + NAD+ => CO2 + NADH + succinyl-CoA  (mitochondria)
   Genes: DLD and DLST and OGDH
   Evidence: PMID 18004749, 18206986, 3207422

12. HMR_6411, EC 1.2.4.2
   AKG + H+ + lipoamide => CO2 + S-succinyldihydrolipoamide  (mitochondria)
   Genes: OGDHL or DHTKD1 or OGDH
   Evidence: PMID 10676873

13. HMR_4113, EC 1.1.1.42
   H+ + oxalosuccinate => AKG + CO2  (peroxisome)
   Genes: IDH1 or IDH2
   Evidence: PMID 16489927, 9866202

14. HMR_4149, EC 2.3.3.8
   ATP + citrate + CoA => acetyl-CoA + ADP + OAA + Pi  (cytosol)
   Genes: ACLY
   Evidence: PMID 1371749, 7417478

15. HMR_4139, EC 1.1.1.37
   H+ + NADH + OAA <=> malate + NAD+  (cytosol)
   Genes: MDH1B or MDH1
   Evidence: PMID 6625603, 7305925

16. HMR_4408, EC 4.2.1.2
   fumarate + H2O <=> malate  (cytosol)
   Genes: FH
   Evidence: PMID 7287666

17. HMR_4410, EC 4.2.1.2
   fumarate + H2O <=> malate  (mitochondria)
   Genes: FH
   Evidence: PMID 7287666

18. HMR_4141, EC 1.1.1.37
   H+ + NADH + OAA <=> malate + NAD+  (mitochondria)
   Genes: MDH2
   Evidence: PMID 6625603, 7305925

19. HMR_4454, EC 4.2.1.3
   citrate <=> isocitrate  (cytosol)
   Genes: ACO1 or IREB2
   Evidence: PMID 15263083, 16511074

20. HMR_0710, EC 1.1.1.42
   isocitrate + NADP+ => AKG + CO2 + NADPH  (cytosol)
   Genes: IDH1 or IDH2
   Evidence: PMID 10521434, 15173171

21. HMR_4585, EC 1.1.1.42
   H+ + NADPH + oxalosuccinate <=> isocitrate + NADP+  (cytosol)
   Genes: IDH1 or IDH2
   Evidence: PMID 10521434, 16489927, 9866202

22. HMR_4458, EC 4.2.1.3
   cis-aconitate + H2O <=> citrate  (mitochondria)
   Genes: ACO1 or ACO2
   Evidence: PMID 15263083, 16511074

23. HMR_4145, EC 2.3.3.1, 2.3.3.3
   citrate + CoA + H+ <=> acetyl-CoA + H2O + OAA  (mitochondria)
   Genes: CS
   Evidence: PMID 12549038

24. HMR_4456, EC 4.2.1.3
   citrate <=> isocitrate  (mitochondria)
   Genes: ACO1 or ACO2
   Evidence: PMID 15263083, 16511074

25. HMR_3957, EC 1.1.1.41
   isocitrate + NAD+ => AKG + CO2 + NADH  (mitochondria)
   Genes: IDH3B or IDH3A or IDH3G

26. HMR_3958, EC 1.1.1.42
   isocitrate + NADP+ => AKG + CO2 + NADPH  (mitochondria)
   Genes: IDH1 or IDH2

27. HMR_4586, EC 1.1.1.42
   H+ + NADPH + oxalosuccinate <=> isocitrate + NADP+  (mitochondria)
   Genes: IDH1 or IDH2
   Evidence: PMID 10521434, 16489927, 9866202

28. HMR_4588, EC 1.1.1.42
   H+ + NADH + oxalosuccinate <=> isocitrate + NAD+  (mitochondria)
   Genes: IDH1 or IDH2
   Evidence: PMID 10521434, 16489927, 18484410, 9866202

29. HMR_4589, EC 4.2.1.3
   cis-aconitate + H2O <=> isocitrate  (mitochondria)
   Genes: ACO1 or ACO2
   Evidence: PMID 15263083, 16511074

30. HMR_5294, EC 4.1.-.-
   citrate => acetate + OAA  (mitochondria)
   Genes: CLYBL
   Evidence: PMID 11741334

31. HMR_4465, EC 1.1.1.79, 1.1.1.81
   H+ + hydroxypyruvate + NADPH => glycerate + NADP+  (cytosol)
   Genes: GRHPR
   Evidence: PMID 2689175, 4835376, 8120891, 9463747

32. HMR_8781
   ATP + glycerate => 2-phospho-D-glycerate + ADP + H+  (cytosol)

33. HMR_4587, EC 1.1.1.42
   H+ + NADPH + oxalosuccinate <=> isocitrate + NADP+  (peroxisome)
   Genes: IDH1 or IDH2
   Evidence: PMID 10521434, 16489927, 9866202

34. HMR_7706, EC 1.1.3.15
   glycolate + O2 => glyoxalate + H2O2  (peroxisome)
   Genes: HAO2 or HAO1

35. HMR_7704, EC 1.1.3.15
   glyoxalate + H2O + O2 => H+ + H2O2 + oxalate  (peroxisome)
   Genes: HAO2 or HAO1

36. HMR_8772, EC 2.7.1.3
   ATP + D-xylulose => ADP + D-xylulose-1-phosphate + H+  (cytosol)
   Genes: KHK

37. HMR_8773, EC 4.1.2.13
   D-xylulose-1-phosphate <=> DHAP + glycolaldehyde  (cytosol)
   Genes: ALDOC or ALDOB or ENSMFAG00000031476 or ENSMFAG00000044694

38. HMR_8775, EC 1.2.1.4, 1.2.1.5
   glycolaldehyde + H2O + NAD+ => glycolate + 2 H+ + NADH  (cytosol)
   Genes: ALDH3A2 or ALDH9A1 or ENSMFAG00000035623 or ALDH1A3 or ALDH3A1 or ALDH3B2 or ALDH7A1

39. HMR_8774
   H+ + hydroxypyruvate => CO2 + glycolaldehyde  (cytosol)

40. HMR_8777
   H+ + hydroxypyruvate => CO2 + glycolaldehyde  (mitochondria)

41. HMR_8778, EC 1.2.1.3
   glycolaldehyde + H2O + NAD+ => glycolate + 2 H+ + NADH  (mitochondria)
   Genes: ALDH1B1 or ALDH3A2 or ALDH9A1 or ENSMFAG00000035623 or ALDH7A1

42. HMR_8779
   glyoxalate + H+ + NADPH => glycolate + NADP+  (mitochondria)
   Genes: GRHPR

43. HMR_8780, EC 1.1.1.27
   glyoxalate + H2O + NAD+ => 2 H+ + NADH + oxalate  (cytosol)
   Genes: LDHC or LDHD or LDHB or LDHAL6B or LDHAL6A

44. HMR_8782, EC 1.1.1.79, 1.1.1.81
   H+ + hydroxypyruvate + NADH => glycerate + NAD+  (cytosol)
   Genes: GRHPR

45. Hydroxypyruvate Reductase (NADH), EC 1.1.1.27
   3 H+ + 2 hydroxypyruvate + NADH => NAD+ + 2 (S)-Glycerate  (cytosol)
   Genes: ((ENSMFAG00000041856 or LOC102118498) and LDHB) or LDHC or LDHD or LDHB or ENSMFAG00000041856 or LDHAL6B or LDHAL6A or LOC102118498
   Evidence: PMID 14635115, 5635456

46. Malate Dehydrogenase, Peroxisomal
   NAD+ + malate <=> H+ + NADH + OAA  (peroxisome)
   Evidence: PMID 17173541

47. Citrate Lyase, EC 4.1.3.6
   citrate => acetate + OAA  (cytosol)
   Genes: CLYBL
   Evidence: PMID 11741334

Genes: IDH1, IDH2, OXCT1, ENSMFAG00000031586, ENSMFAG00000038539, IDH3B, IDH3A, IDH3G, MDH1B, MDH1, MDH2, CS, SUCLG2, SUCLG1, SUCLA2, ACLY, OGDHL, DHTKD1, OGDH, FH, ACO1, IREB2, ACO2, GRHPR, LOC101925688, ENSMFAG00000064340, ENSMFAG00000001840, SDHB, SDHD, CLYBL, DLD, DLST, HAO2, HAO1, KHK, ALDOC, ALDOB, ENSMFAG00000031476, ENSMFAG00000044694, ALDH3A2, ALDH9A1, ENSMFAG00000035623, ALDH1A3, ALDH3A1, ALDH3B2, ALDH7A1, ALDH1B1, LDHC, LDHD, LDHB, LDHAL6B, LDHAL6A, ENSMFAG00000041856, LOC102118498

Subsystem: Tricarboxylic acid cycle and glyoxylate/dicarboxylate metabolism